Phosphatidylserine biosynthesis in Chloroceryle aenea

Class: Phospholipid metabolism. Proteins placed by automatic annotation (unreviewed entries).

Member: L-serine-phosphatidylethanolamine phosphatidyltransferase (EC 2.7.8.29). Genes: Ptdss1_0 (CHLAEN_R09056, A0A7K9UH80)
  a 1,2-diacyl-sn-glycero-3-phosphoethanolamine + L-serine = a 1,2-diacyl-sn-glycero-3-phospho-L-serine + ethanolamine [RHEA:27606]
  1-hexadecanoyl-2-(4Z,7Z,10Z,13Z,16Z,19Z-docosahexaenoyl)-sn-glycero-3-phosphoethanolamine + L-serine = 1-hexadecanoyl-2-(4Z,7Z,10Z,13Z,16Z,19Z-docosahexaenoyl)-sn-glycero-3-phosphoserine + ethanolamine [RHEA:41488]
  1-octadecanoyl-2-(9Z-octadecenoyl)-sn-glycero-3-phosphoethanolamine + L-serine = 1-octadecanoyl-2-(9Z-octadecenoyl)-sn-glycero-3-phospho-L-serine + ethanolamine [RHEA:40795]
  1-(1Z-octadecenyl)-2-(5Z,8Z,11Z,14Z- eicosatetraenoyl)-sn-glycero-3-phosphoethanolamine + L-serine = 1-(1Z-octadecenyl)-2-(5Z,8Z,11Z,14Z-eicosatetraenoyl)-sn-glycero-3-phospho-L-serine + ethanolamine [RHEA:41604]
  1-octadecanoyl-2-(5Z,8Z,11Z,14Z)-eicosatetraenoyl-sn-glycero-3-phosphoethanolamine + L-serine = 1-octadecanoyl-2-(5Z,8Z,11Z,14Z)-eicosatetraenoyl-sn-glycero-3-phosphoserine + ethanolamine [RHEA:41500]
  1-(1Z-octadecenyl)-2-(9Z-octadecenoyl)-sn-glycero-3-phosphoethanolamine + L-serine = 1-(1Z-octadecenyl)-2-(9Z-octadecenoyl)-sn-glycero-3-phospho-L-serine + ethanolamine [RHEA:41600]
  1-hexadecanoyl-2-(9Z-octadecenoyl)-sn-glycero-3-phosphoethanolamine + L-serine = 1-hexadecanoyl-2-(9Z-octadecenoyl)-sn-glycero-3-phospho-L-serine + ethanolamine [RHEA:41484]
  1-(1Z-octadecenyl)-2-(4Z,7Z,10Z,13Z,16Z,19Z-docosahexaenoyl)-sn-glycero-3-phosphoethanolamine + L-serine = 1-(1Z-octadecenyl)-2-(4Z,7Z,10Z,13Z,16Z,19Z-docosahexaenoyl)-sn-glycero-3-phospho-L-serine + ethanolamine [RHEA:41496]
  1-octadecanoyl-2-(4Z,7Z,10Z,13Z,16Z,19Z-docosahexaenoyl)-sn-glycero-3-phosphoethanolamine + L-serine = 1-octadecanoyl-2-(4Z,7Z,10Z,13Z,16Z,19Z-docosahexaenoyl)-sn-glycero-3-phosphoserine + ethanolamine [RHEA:41492]
Member: L-serine-phosphatidylethanolamine phosphatidyltransferase (EC 2.7.8.29). Genes: Ptdss1_1 (CHLAEN_R00896, A0A7K9UIB8)
  a 1,2-diacyl-sn-glycero-3-phosphoethanolamine + L-serine = a 1,2-diacyl-sn-glycero-3-phospho-L-serine + ethanolamine [RHEA:27606]
  a 1,2-diacyl-sn-glycero-3-phosphocholine + L-serine = a 1,2-diacyl-sn-glycero-3-phospho-L-serine + choline [RHEA:45088]
